# Amino acid metabolism > biosynthesis > glutamate family > histidine > imidazoleglycerol-phosphate dehydratase

Organism: Allium sativum
Source: MapMan bin assignment (PLAZA 5.0)

Genes assigned to this bin (3):
- Asa4G02245
- Asa4G04502
- Asa6G01166

Identifier: 4.1.1.2.6
Parent bin: Amino acid metabolism > biosynthesis > glutamate family > histidine
